Organism: Anabas testudineus. Proteins placed by automatic annotation (unreviewed entries).

Sub-pathway: S-methyl-5-thio-alpha-D-ribose 1-phosphate from S-methyl-5'-thioadenosine (phosphorylase route)
Step 1 of 1: S-methyl-5'-thioadenosine phosphorylase (EC 2.4.2.28). Genes: MTAP (A0A3Q1ING3)
  S-methyl-5'-thioadenosine + phosphate = 5-(methylsulfanyl)-alpha-D-ribose 1-phosphate + adenine [RHEA:11852]

Sub-pathway: L-methionine from S-methyl-5-thio-alpha-D-ribose 1-phosphate
Step 1 of 6: S-methyl-5-thioribose-1-phosphate isomerase (EC 5.3.1.23). Genes: MRI1 (A0A3Q1J0F7)
  5-(methylsulfanyl)-alpha-D-ribose 1-phosphate = 5-(methylsulfanyl)-D-ribulose 1-phosphate [RHEA:19989]
Step 2 of 6: methylthioribulose 1-phosphate dehydratase (EC 4.2.1.109). Genes: APIP (A0A7N5ZVK3)
  5-(methylsulfanyl)-D-ribulose 1-phosphate = 5-methylsulfanyl-2,3-dioxopentyl phosphate + H2O [RHEA:15549]
Step 3 of 6: acireductone synthase (EC 3.1.3.77). Genes: ENOPH1 (A0A3Q1J4M4)
  5-methylsulfanyl-2,3-dioxopentyl phosphate + H2O = 1,2-dihydroxy-5-(methylsulfanyl)pent-1-en-3-one + phosphate [RHEA:21700]
Step 5 of 6: acireductone dioxygenase (Ni(2+)-requiring) (EC 1.13.11.53); acireductone dioxygenase (Fe(2+)-requiring) (EC 1.13.11.54). Genes: ADI1 (A0A3Q1IE91)
  1,2-dihydroxy-5-(methylsulfanyl)pent-1-en-3-one + O2 = 3-(methylsulfanyl)propanoate + CO + formate + 2 H(+) [RHEA:14161]
  1,2-dihydroxy-5-(methylsulfanyl)pent-1-en-3-one + O2 = 4-methylsulfanyl-2-oxobutanoate + formate + 2 H(+) [RHEA:24504]

Pathway: L-methionine biosynthesis via salvage pathway (amino-acid biosynthesis) in Anabas testudineus.
